Carbohydrate-active enzymes of one genome, by CAZy family (locus or protein name [GenBank protein]).
Glycoside Hydrolases (GH) in 72 proteins; GlycosylTransferases (GT) in 40 proteins; Polysaccharide Lyases (PL) in 1 proteins; Carbohydrate Esterases (CE) in 6 proteins; Auxiliary Activitys (AA) in 1 proteins; Carbohydrate-Binding Modules (CBM) in 14 proteins

GH1 (6): HJI43_20520 [QJP78052.1]; HJI43_20005 [QJP77953.1]; HJI43_18845 [QJP77742.1]; HJI43_20830 (BglA) [QJP78110.1]; HJI43_10290 [QJP76164.1]; HJI43_03685 [QJP74953.1]
GH2 (2): HJI43_24030 (LacZ) [QJP78880.1]; HJI43_08510 [QJP75837.1]
GH3 (3): HJI43_17660 (BglX) [QJP77525.1]; HJI43_11730 (NagZ) [QJP76430.1]; HJI43_12365 [QJP76550.1]
GH4 (3): HJI43_19035 [QJP77778.1]; HJI43_12160 [QJP76511.1]; HJI43_03565 [QJP74931.1]
GH5 (1): HJI43_06185 [QJP75403.1]
GH8 (1): HJI43_02295 (BcsZ) [QJP78327.1]
GH13 (7): HJI43_16860 (AmyA) [QJP77383.1]; HJI43_20665 [QJP78081.1]; HJI43_23910 [QJP78861.1]; HJI43_14115 (TreY) [QJP76876.1]; HJI43_05955 (TreC) [QJP75361.1]; HJI43_14870 [QJP77025.1]; HJI43_02455 [QJP74727.1]
GH18 (1): HJI43_12000 [QJP76481.1]
GH18+CBM5+CBM5 (1): HJI43_10690 [QJP76237.1]
GH19+CBM73 (1): HJI43_10700 [QJP76239.1]
GH20 (1): HJI43_05975 [QJP75365.1]
GH23 (5): HJI43_21160 (MltC) [QJP78479.1]; HJI43_19175 (MltF) [QJP77804.1]; HJI43_15665 (EmtA) [QJP77172.1]; HJI43_06645 (SltY) [QJP75488.1]; HJI43_10695 (IagB) [QJP76238.1]
GH23+CBM50+CBM50 (1): HJI43_07645 (MltD) [QJP75674.1]
GH24 (2): HJI43_00095 [QJP74294.1]; HJI43_02230 (fragment) [QJP74691.1]
GH28 (1): HJI43_13970 [QJP76852.1]
GH31 (4): HJI43_04000 (YicI) [QJP75010.1]; HJI43_10315 [QJP76169.1]; HJI43_11950 [QJP76471.1]; HJI43_03125 [QJP74850.1]
GH32 (2): HJI43_24515 [QJP78954.1]; HJI43_14190 [QJP76891.1]
GH36 (1): HJI43_00530 [QJP74376.1]
GH37 (2): HJI43_15650 [QJP77169.1]; HJI43_02215 (TreF) [QJP74688.1]
GH38 (2): HJI43_05935 [QJP75358.1]; HJI43_09830 (MngB) [QJP76080.1]
GH43 (1): HJI43_07140 [QJP75582.1]
GH43+CBM91 (1): HJI43_06055 [QJP75379.1]
GH65 (1): HJI43_14835 [QJP77018.1]
GH73 (2): HJI43_11595 (FlgJ) [QJP76405.1]; HJI43_02450 [QJP74726.1]
GH77 (1): HJI43_01790 (MalQ) [QJP74609.1]
GH88 (1): HJI43_21620 [QJP78248.1]
GH102 (1): HJI43_20390 (MltA) [QJP78029.1]
GH103 (1): HJI43_19925 (MltB) [QJP77937.1]
GH105 (1): HJI43_16515 [QJP78435.1]
GH108 (1): HJI43_16100 [QJP77251.1]
GH127 (1): HJI43_02525 [QJP74741.1]
GH154 (1): HJI43_21630 [QJP78250.1]
GH186 (2): HJI43_11440 (MdoG) [QJP76375.1]; HJI43_13685 [QJP76798.1]
GHnc (4): HJI43_22095 [QJP78514.1]; HJI43_23520 [QJP78786.1]; HJI43_20225 [QJP77997.1]; HJI43_11680 (YceG) [QJP76422.1]
GT2 (12): HJI43_17300 [QJP77457.1]; HJI43_17395 (WcaE) [QJP77475.1]; HJI43_17415 (WcaA) [QJP77479.1]; HJI43_21295 (PgaC) [QJP78194.1]; HJI43_04110 [QJP75031.1]; HJI43_04120 [QJP75033.1]; HJI43_11445 (MdoH) [QJP76376.1]; HJI43_02305 (BcsA) [QJP74704.1]; HJI43_02080 [QJP74665.1]; HJI43_04190 [QJP75047.1]; HJI43_15940 [QJP77225.1]; HJI43_04150 [QJP75039.1]
GT4 (6): HJI43_17370 (WcaI) [QJP77471.1]; HJI43_17295 [QJP77456.1]; HJI43_17340 (WcaL) [QJP77465.1]; HJI43_04185 [QJP75046.1]; HJI43_04125 [QJP75034.1]; HJI43_04130 [QJP75035.1]
GT5 (1): HJI43_01830 (GlgA) [QJP78321.1]
GT9 (3): HJI43_04160 (RfaC) [QJP75041.1]; HJI43_04135 (RfaQ) [QJP75036.1]; HJI43_04165 (RfaF) [QJP75042.1]
GT17 (1): HJI43_13140 [QJP76693.1]
GT19 (1): HJI43_07495 (LpxB) [QJP75650.1]
GT20 (1): HJI43_16635 (OtsA) [QJP77348.1]
GT26 (1): HJI43_04310 (RffM) [QJP75068.1]
GT28 (1): HJI43_07040 (MurG) [QJP75563.1]
GT30 (1): HJI43_04115 (WaaA) [QJP75032.1]
GT35 (2): HJI43_01825 (GlgP) [QJP74616.1]; HJI43_01795 (MalP) [QJP74610.1]
GT51 (4): HJI43_19020 (PbpC) [QJP77775.1]; HJI43_01695 (MrcA) [QJP74592.1]; HJI43_07340 (MrcB) [QJP75619.1]; HJI43_00850 (MtgA) [QJP74436.1]
GT56 (1): HJI43_04300 [QJP75066.1]
GT119 (2): HJI43_09480 (MrdB) [QJP76023.1]; HJI43_07035 (FtsW) [QJP75562.1]
GT120 (1): HJI43_04305 (WzyE) [QJP75067.1]
GT121 (1): HJI43_04145 [QJP75038.1]
GTnc (1): HJI43_17405 (WcaC) [QJP77477.1]
PL22 (1): HJI43_20595 [QJP78067.1]
CE4+GH153 (1): HJI43_21290 (PgaB) [QJP78193.1]
CE8 (1): HJI43_10005 [QJP76108.1]
CE9 (2): HJI43_09630 (NagA) [QJP76045.1]; HJI43_00505 (NagA) [QJP74371.1]
CE11 (1): HJI43_07070 (LpxC) [QJP75569.1]
CEnc (1): HJI43_12165 (ChbG) [QJP76512.1]
AA10+CBM73 (1): HJI43_05980 (GbpA) [QJP75366.1]
CBM34+GH13 (1): HJI43_08160 (MalZ) [QJP75770.1]
CBM48+GH13 (3): HJI43_01840 (GlgX) [QJP74618.1]; HJI43_14120 (TreZ) [QJP76877.1]; HJI43_14110 (GlgX) [QJP76875.1]
CBM50 (4): HJI43_20765 [QJP78098.1]; HJI43_20140 (NlpD) [QJP77980.1]; HJI43_21610 (LysM) [QJP78246.1]; HJI43_16410 (MepM) [QJP77304.1]
CBMnc+GH13 (1): HJI43_01845 (GlgB) [QJP74619.1]

Together, these records describe Enterobacter cloacae 3849.